Pathway: Hypertrophic cardiomyopathy - Bos taurus (cow)
KEGG pathway bta05410
Organism: Bos taurus (cow) (Eukaryotes > Animals > Mammals > Artiodactyla)
Projected from a reference pathway through KEGG orthologs, so not all of it need apply to this organism.
Class: Human Diseases > Cardiovascular disease

Hypertrophic cardiomyopathy (HCM) is a primary myocardial disorder with an autosomal dominant pattern of inheritance that is characterized by hypertrophy of the left ventricles with histological features of myocyte hypertrophy, myfibrillar disarray, and interstitial fibrosis. HCM is one of the most common inherited cardiac disorders, with a prevalence in young adults of 1 in 500. Hundreds of mutations in the genes that encode protein constituents of the sarcomere have been identified in HCM. These mutations increase the Ca2+ sensitivity of cardiac myofilaments. Increased myofilament Ca2+ sensitivity is expected to increase the ATP utilization by actomyosin at submaximal Ca2+ concentrations, which might cause an imbalance in energy supply and demand in the heart under severe stress. The inefficient use of ATP suggests that an inability to maintain normal ATP levels could be the central abnormality. This theory might be supported by the discovery of the role of a mutant PRKAG2 gene in HCM, which in active form acts as a central sensing mechanism protecting cells from depletion of ATP supplies. The increase in the myfilament Ca2+ sensitivity well account for the diastolic dysfunction of model animals as well as human patients of HCM. It has been widely proposed that left ventricular hypertrophy is not a primary manifestation but develops as compensatory response to sarcomere dysfunction.

Interactions and regulation (reference wiring, genes placed by orthology)
- Key: -> activation, -| inhibition, => induced expression, =| repressed expression, --- binding, -+- dissociation, ..> indirect effect, -/- lost interaction, ... state change.
- LAMA2/LAMA1 --- DAG1
- DAG1 --- DAG1
- DAG1 --- DMD
- DMD --- ACTB/ACTG1
- ITGB1 group (ITGB1, ITGB3, ITGB4, ITGB5, ITGB6, ITGB7, ITGB8) --- ACTB/ACTG1
- SSPN --- the complex of SGCD + SGCG/SGCZ + SGCB + SGCA/SGCE
- DTNA --- the complex of SNTA1/SNTB1/SNTB2 + NOS1 + DMD
- CAV3 --- NOS1
- TNNC1 --- TNNI3; TNNT2
- TNNT2 --- TNNI3; TPM1 group (TPM1, TPM2, TPM3, TPM4, 101904481 [TPM3], 101906472 [TPM3], 104970173 [TPM3])
- TNNI3 --- ACTC1
- ACTC1 --- TPM1 group; MYH6/MYH7
- MYH6/MYH7 --- MYL3; MYL2
- MYBPC3 --- MYH6/MYH7

Genes
- ACE3 (100295485): angiotensin-converting enzyme-like protein Ace3 isoform X1 [K01283; EC 3.4.15.1]
- ACE (509484): angiotensin-converting enzyme precursor [K01283; EC 3.4.15.1]
- TNF (280943): tumor necrosis factor [K03156]
- CACNA1C (408015): voltage-dependent L-type calcium channel subunit alpha-1C isoform X1 [K04850]
- CACNA1D (408013): voltage-dependent L-type calcium channel subunit alpha-1D [K04851]
- CACNA1F (509779): voltage-dependent L-type calcium channel subunit alpha-1F [K04853]
- CACNA1S (100337204): voltage-dependent L-type calcium channel subunit alpha-1S isoform X1 [K04857]
- CACNA2D1 (282608): voltage-dependent calcium channel subunit alpha-2/delta-1 precursor [K04858]
- CACNA2D2 (785909): voltage-dependent calcium channel subunit alpha-2/delta-2 isoform X1 [K04859]
- CACNA2D3 (519644): voltage-dependent calcium channel subunit alpha-2/delta-3 precursor [K04860]
- CACNA2D4 (784075): voltage-dependent calcium channel subunit alpha-2/delta-4 [K04861]
- CACNB1 (327703): voltage-dependent L-type calcium channel subunit beta-1 [K04862]
- CACNB2 (327667): voltage-dependent L-type calcium channel subunit beta-2 [K04863]
- CACNB3 (282160): voltage-dependent L-type calcium channel subunit beta-3 [K04864]
- CACNB4 (282161): voltage-dependent L-type calcium channel subunit beta-4 [K04865]
- CACNG1 (781184): voltage-dependent calcium channel gamma-1 subunit [K04866]
- CACNG2 (286800): voltage-dependent calcium channel gamma-2 subunit [K04867]
- CACNG3 (538496): voltage-dependent calcium channel gamma-3 subunit [K04868]
- CACNG4 (519331): voltage-dependent calcium channel gamma-4 subunit [K04869]
- CACNG5 (529382): voltage-dependent calcium channel gamma-5 subunit [K04870]
- CACNG6 (521616): voltage-dependent calcium channel gamma-6 subunit [K04871]
- CACNG7 (539969): voltage-dependent calcium channel gamma-7 subunit [K04872]
- CACNG8 (132342877): voltage-dependent calcium channel gamma-8 subunit [K04873]
- CACNG8 (618518): calcium channel, voltage-dependent, gamma subunit 8 [K04873]
- RYR2 (537376): ryanodine receptor 2 isoform X1 [K04962]
- IL6 (280826): interleukin-6 precursor [K05405]
- IGF1 (281239): insulin-like growth factor I preproprotein [K05459]
- LAMA2 (100138434): laminin subunit alpha-2 [K05637]
- LAMA1 (506387): laminin subunit alpha-1 isoform X1 [K05637]
- ACTB (280979): actin, cytoplasmic 1 [K05692]
- ACTG1 (404122): actin, cytoplasmic 2 [K05692]
- ITGB1 (281876): integrin beta-1 precursor [K05719]
- SLC8A1 (337925): sodium/calcium exchanger 1 precursor [K05849]
- SLC8A2 (535881): sodium/calcium exchanger 2 isoform X1 [K05849]
- SLC8A3 (540307): sodium/calcium exchanger 3 precursor [K05849]
- ATP2A3 (512313): sarcoplasmic/endoplasmic reticulum calcium ATPase 3 [K05853; EC 7.2.2.10]
- ATP2A1 (518117): sarcoplasmic/endoplasmic reticulum calcium ATPase 1 [K05853; EC 7.2.2.10]
- ATP2A2 (540568): sarcoplasmic/endoplasmic reticulum calcium ATPase 2 [K05853; EC 7.2.2.10]
- TNNC1 (509486): troponin C, slow skeletal and cardiac muscles [K05865]
- DAG1 (281439): dystroglycan 1 precursor [K06265]
- ITGA2B (515011): integrin alpha-IIb [K06476]
- ITGA1 (535951): integrin alpha-1 isoform X1 [K06480]
- ITGA2 (281872): integrin alpha-2 precursor [K06481]
- ITGA3 (508490): integrin alpha-3 precursor [K06482]
- ITGA4 (282882): integrin alpha-4 precursor [K06483]
- ITGA5 (281873): integrin alpha-5 [K06484]
- ITGA6 (535043): integrin alpha-6 precursor [K06485]
- ITGAV (281875): integrin alpha-V precursor [K06487]
- ITGB3 (282642): integrin beta-3 precursor [K06493]
- ITGB4 (506995): integrin beta-4 precursor [K06525]
- ITGA7 (506953): integrin alpha-7 [K06583]
- ITGA8 (511976): integrin alpha-8 [K06584]
- ITGA9 (532127): integrin alpha-9 precursor [K06585]
- ITGA10 (506526): integrin alpha-10 precursor [K06586]
- ITGA11 (523755): integrin alpha-11 isoform X1 [K06587]
- ITGB5 (282564): integrin beta-5 precursor [K06588]
- ITGB6 (282644): integrin beta-6 precursor [K06589]
- ITGB7 (514031): integrin beta-7 precursor [K06590]
- ITGB8 (536286): integrin beta-8 precursor [K06591]
- PRKAA2 (538954): 5'-AMP-activated protein kinase catalytic subunit alpha-2 [K07198; EC 2.7.11.31]
- PRKAA1 (540404): 5'-AMP-activated protein kinase catalytic subunit alpha-1 [K07198; EC 2.7.11.31]
- PRKAB2 (512665): 5'-AMP-activated protein kinase subunit beta-2 [K07199]
- PRKAB1 (534107): 5'-AMP-activated protein kinase subunit beta-1 [K07199]
- PRKAG1 (282324): 5'-AMP-activated protein kinase subunit gamma-1 [K07200]
- PRKAG2 (504219): 5'-AMP-activated protein kinase subunit gamma-2 isoform X1 [K07200]
- PRKAG3 (511961): 5'-AMP-activated protein kinase subunit gamma-3 isoform 1 [K07200]
- DES (280765): desmin [K07610]
- 101904481: tropomyosin alpha-3 chain-like isoform X1 [K09290]
- 101906472: tropomyosin alpha-3 chain-like isoform X1 [K09290]
- 104970173: tropomyosin alpha-3 chain-like isoform X1 [K09290]
- TPM3 (497019): tropomyosin alpha-3 chain [K09290]
- AGT (527114): angiotensinogen precursor [K09821]
- MYL2 (505519): myosin regulatory light chain 2, ventricular/cardiac muscle isoform [K10351]
- DMD (537655): dystrophin isoform X11 [K10366]
- TPM1 (281544): tropomyosin alpha-1 chain [K10373]
- TPM2 (497015): tropomyosin beta chain [K10374]
- TPM4 (535277): tropomyosin alpha-4 chain [K10375]
- TNNI3 (511094): troponin I, cardiac muscle [K12044]
- TNNT2 (286816): troponin T, cardiac muscle [K12045]
- ACTC1 (533219): actin, alpha cardiac muscle 1 [K12314]
- SGCD (517059): delta-sarcoglycan [K12563]
- SGCG (506155): gamma-sarcoglycan [K12564]
- SGCA (541308): alpha-sarcoglycan precursor [K12565]
- SGCB (535372): beta-sarcoglycan [K12566]
- TTN (540561): titin [K12567; EC 2.7.11.1]
- MYBPC3 (767614): myosin binding protein C, cardiac [K12568]
- EMD (399681): emerin [K12569]
- LMNA (404144): lamin [K12641]
- MYL3 (618352): myosin light chain 3 [K12749]
- CAV3 (615310): caveolin-3 [K12959]
- NOS1 (536132): nitric oxide synthase 1 isoform X1 [K13240; EC 1.14.13.39]
- TGFB1 (282089): transforming growth factor beta-1 proprotein precursor [K13375]
- TGFB2 (534069): transforming growth factor beta-2 proprotein precursor [K13376]
- TGFB3 (538957): transforming growth factor beta-3 proprotein [K13377]
- EDN1 (281137): endothelin-1 precursor [K16366]
- MYH6 (100296004): myosin-6 [K17751]
- MYH7 (282714): myosin-7 [K17751]
- SSPN (613989): sarcospan [K22194]
- SNTA1 (527488): alpha-1-syntrophin [K24063]
- SNTB1 (617927): beta-1-syntrophin [K24064]
- SNTB2 (786534): beta-2-syntrophin [K24064]
- DTNA (541153): dystrobrevin alpha [K26998]
- SGCE (407209): epsilon-sarcoglycan [K27061]
- SGCZ (132344024): zeta-sarcoglycan [K27062]
